Opitutus sp. GAS368

Carbohydrate-active enzymes of this genome, by CAZy family (locus or protein name [GenBank protein]).
Taxonomy ID: 1882749
Lineage: cellular organisms; Bacteria; Pseudomonadati; PVC group; Verrucomicrobiota; Opitutia; Opitutales; Opitutaceae; Opitutus; unclassified Opitutus
Glycoside Hydrolases (GH) in 54 proteins; GlycosylTransferases (GT) in 70 proteins; Polysaccharide Lyases (PL) in 3 proteins; Carbohydrate Esterases (CE) in 4 proteins; Carbohydrate-Binding Modules (CBM) in 12 proteins

GH1 (2): SAMN05444173_1725 [SDS04630.1]; SAMN05444173_2935 [SDS45496.1]
GH2 (3): SAMN05444173_2933 [SDS45419.1]; SAMN05444173_0355 [SDR67836.1]; SAMN05444173_3101 [SDS50744.1]
GH3 (4): SAMN05444173_2530 [SDS31828.1]; SAMN05444173_2791 [SDS40129.1]; SAMN05444173_2152 [SDS18989.1]; SAMN05444173_2146 [SDS18805.1]
GH5 (2): SAMN05444173_1726 [SDS04671.1]; SAMN05444173_0353 [SDR67812.1]
GH9 (2): SAMN05444173_2825 [SDS41319.1]; SAMN05444173_2816 [SDS41064.1]
GH13 (3): SAMN05444173_1481 [SDR96718.1]; SAMN05444173_1477 [SDR96553.1]; SAMN05444173_0245 [SDR66894.1]
GH16 (1): SAMN05444173_2940 [SDS45669.1]
GH20 (2): SAMN05444173_0968 [SDR81202.1]; SAMN05444173_1211 [SDR88283.1]
GH23 (1): SAMN05444173_2000 [SDS13852.1]
GH28 (1): SAMN05444173_1632 [SDS01600.1]
GH29 (1): SAMN05444173_1633 [SDS01646.1]
GH30 (2): SAMN05444173_2939 [SDS45637.1]; SAMN05444173_0354 [SDR67819.1]
GH31 (2): SAMN05444173_2134 [SDS18342.1]; SAMN05444173_2792 [SDS40169.1]
GH33 (2): SAMN05444173_3051 [SDS49230.1]; SAMN05444173_3052 [SDS49269.1]
GH37 (1): SAMN05444173_1570 [SDR99620.1]
GH42 (1): SAMN05444173_2156 [SDS19129.1]
GH43+CBM91 (1): SAMN05444173_2145 [SDS18758.1]
GH53 (1): SAMN05444173_0691 [SDR74246.1]
GH55 (1): SAMN05444173_3372 [SDS59782.1]
GH65 (1): SAMN05444173_2197 [SDS20696.1]
GH77 (2): SAMN05444173_1387 [SDR93732.1]; SAMN05444173_1479 [SDR96654.1]
GH87 (1): SAMN05444173_2198 [SDS20732.1]
GH88 (2): SAMN05444173_3102 [SDS50768.1]; SAMN05444173_2496 [SDS30705.1]
GH94 (1): SAMN05444173_2795 [SDS40265.1]
GH105 (2): SAMN05444173_0296 [SDR67342.1]; SAMN05444173_1785 [SDS06672.1]
GH120 (1): SAMN05444173_2154 [SDS19086.1]
GH127 (1): SAMN05444173_1101 [SDR84928.1]
GH144 (1): SAMN05444173_2797 [SDS40391.1]
GH156 (1): SAMN05444173_3022 [SDS48178.1]
GH171 (1): SAMN05444173_1870 [SDS09442.1]
GH186 (1): SAMN05444173_3162 [SDS52781.1]
GHnc (3): SAMN05444173_2655 [SDS35829.1]; SAMN05444173_0917 [SDR79833.1]; SAMN05444173_2982 [SDS46905.1]
GT2 (23): SAMN05444173_3501 [SDS63805.1]; SAMN05444173_2321 [SDS24885.1]; SAMN05444173_2392 [SDS27276.1]; SAMN05444173_2359 [SDS26175.1]; SAMN05444173_2836 [SDS41764.1]; SAMN05444173_2361 [SDS26244.1]; SAMN05444173_3521 [SDS64426.1]; SAMN05444173_0427 [SDR69052.1]; SAMN05444173_3164 [SDS52837.1]; SAMN05444173_2380 [SDS26885.1]; SAMN05444173_2316 [SDS24694.1]; SAMN05444173_1985 [SDS13402.1]; SAMN05444173_2360 [SDS26203.1]; SAMN05444173_3503 [SDS63871.1]; SAMN05444173_2378 [SDS26817.1]; SAMN05444173_1865 [SDS09287.1]; SAMN05444173_2324 [SDS24992.1]; SAMN05444173_3500 [SDS63782.1]; SAMN05444173_1864 [SDS09252.1]; SAMN05444173_2370 [SDS26546.1]; SAMN05444173_1849 [SDS08771.1]; SAMN05444173_2374 [SDS26695.1]; SAMN05444173_2317 [SDS24722.1]
GT2+GT2+GT4 (1): SAMN05444173_2340 [SDS25560.1]
GT2+GT4 (1): SAMN05444173_2337 [SDS25451.1]
GT4 (23): SAMN05444173_0916 [SDR79820.1]; SAMN05444173_2971 [SDS46595.1]; SAMN05444173_2306 [SDS24369.1]; SAMN05444173_2339 [SDS25523.1]; SAMN05444173_2373 [SDS26661.1]; SAMN05444173_2343 [SDS25693.1]; SAMN05444173_0331 [SDR67612.1]; SAMN05444173_1886 [SDS09954.1]; SAMN05444173_2298 [SDS24095.1]; SAMN05444173_3522 [SDS64464.1]; SAMN05444173_2967 [SDS46472.1]; SAMN05444173_2833 [SDS41673.1]; SAMN05444173_0206 [SDR66563.1]; SAMN05444173_3496 [SDS63634.1]; SAMN05444173_3519 [SDS64361.1]; SAMN05444173_0228 [SDR66761.1]; SAMN05444173_3515 [SDS64224.1]; SAMN05444173_2859 [SDS42564.1]; SAMN05444173_2338 [SDS25485.1]; SAMN05444173_2309 [SDS24451.1]; SAMN05444173_2826 [SDS41362.1]; SAMN05444173_2313 [SDS24609.1]; SAMN05444173_2307 [SDS24405.1]
GT4+GT4 (1): SAMN05444173_2966 [SDS46437.1]
GT5 (2): SAMN05444173_1883 [SDS09846.1]; SAMN05444173_3445 [SDS62021.1]
GT9 (3): SAMN05444173_0202 [SDR66542.1]; SAMN05444173_0205 [SDR66559.1]; SAMN05444173_0201 [SDR66515.1]
GT19 (1): SAMN05444173_0504 [SDR70405.1]
GT26 (1): SAMN05444173_2858 [SDS42549.1]
GT28 (3): SAMN05444173_2302 [SDS24233.1]; SAMN05444173_0264 [SDR67047.1]; SAMN05444173_0333 [SDR67633.1]
GT30 (1): SAMN05444173_0336 [SDR67662.1]
GT35 (1): SAMN05444173_0176 [SDR66271.1]
GT119 (2): SAMN05444173_0265 [SDR67054.1]; SAMN05444173_1917 [SDS11003.1]
GTnc (3): SAMN05444173_3510 [SDS64054.1]; SAMN05444173_3513 [SDS64158.1]; SAMN05444173_3509 [SDS64048.1]
GTnc+GT2 (1): SAMN05444173_2376 [SDS26760.1]
PL37 (1): SAMN05444173_0352 [SDR67806.1]
PL38 (2): SAMN05444173_2498 [SDS30762.1]; SAMN05444173_1183 [SDR87420.1]
CE4 (1): SAMN05444173_1977 [SDS13121.1]
CE9 (1): SAMN05444173_3028 [SDS48377.1]
CE11 (1): SAMN05444173_0291 [SDR67299.1]
CE15 (1): SAMN05444173_0765 [SDR75986.1]
CBM6 (1): SAMN05444173_2096 [SDS17152.1]
CBM48+GH13 (1): SAMN05444173_3203 [SDS54117.1]
CBM50 (5): SAMN05444173_1173 [SDR87154.1]; SAMN05444173_3396 [SDS60504.1]; SAMN05444173_1942 [SDS11872.1]; SAMN05444173_0464 [SDR69681.1]; SAMN05444173_1635 [SDS01699.1]
CBM50+CBM50 (1): SAMN05444173_0266 [SDR67068.1]
CBM51+GH27 (1): SAMN05444173_1631 [SDS01531.1]
CBM108 (1): SAMN05444173_2868 [SDS42852.1]
CBMnc+GH78 (1): SAMN05444173_1106 [SDR85123.1]